Pathway: Porphyrin metabolism - Wallemia mellicola
KEGG pathway wse00860
Organism: Wallemia mellicola (Eukaryotes > Fungi > Basidiomycetes > Wallemiomycetes)
Derived from the reference map by orthology, which does not show that the pathway is active here.
Only part of this genome's gene assignments is listed here.
Class: Metabolism > Metabolism of cofactors and vitamins

Heme biosynthesis, animals and fungi, glycine => heme (module M00868, complete in this genome):
1. Glycine => 5-Aminolevulinate. Succinyl-CoA + Glycine <=> 5-Aminolevulinate + CoA + CO2 (R00830, EC 2.3.1.37). Catalysed by 5-aminolevulinate synthase: WALSEDRAFT_53868.
2. 5-Aminolevulinate => Porphobilinogen. 2 5-Aminolevulinate <=> Porphobilinogen + 2 H2O (R00036, EC 4.2.1.24). Catalysed by porphobilinogen synthase: WALSEDRAFT_64028.
3. Porphobilinogen => Hydroxymethylbilane. 4 Porphobilinogen + H2O <=> Hydroxymethylbilane + 4 Ammonia (R00084, EC 2.5.1.61). Catalysed by hydroxymethylbilane synthase: WALSEDRAFT_70893.
4. Hydroxymethylbilane => Uroporphyrinogen III. Hydroxymethylbilane <=> Uroporphyrinogen III + H2O (R03165, EC 4.2.1.75). Catalysed by uroporphyrinogen-III synthase: WALSEDRAFT_60921.
5. Uroporphyrinogen III => Coproporphyrinogen III. Uroporphyrinogen III <=> Coproporphyrinogen III + 4 CO2 (R03197, EC 4.1.1.37). Catalysed by uroporphyrinogen decarboxylase: WALSEDRAFT_38960.
6. Coproporphyrinogen III => Protoporphyrinogen IX. Coproporphyrinogen III + Oxygen <=> Protoporphyrinogen IX + 2 CO2 + 2 H2O (R03220, EC 1.3.3.3). Catalysed by coproporphyrinogen III oxidase: WALSEDRAFT_33509.
7. Protoporphyrinogen IX => Protoporphyrin. Protoporphyrinogen IX + 3 Oxygen <=> Protoporphyrin + 3 Hydrogen peroxide (R03222, EC 1.3.3.4). Catalysed by protoporphyrinogen/coproporphyrinogen III oxidase: WALSEDRAFT_68905.
8. Protoporphyrin => Heme. Protoporphyrin + Fe2+ <=> Heme + 2 H+ (R00310, EC 4.98.1.1). Catalysed by protoporphyrin/coproporphyrin ferrochelatase: WALSEDRAFT_46749.

Siroheme biosynthesis, glutamyl-tRNA => siroheme (module M00846, partly present):
1. L-Glutamyl-tRNA(Glu) => (S)-4-Amino-5-oxopentanoate. Reaction R04109.
2. (S)-4-Amino-5-oxopentanoate => 5-Aminolevulinate. Reaction R02272.
3. 5-Aminolevulinate => Porphobilinogen. Reaction R00036 (WALSEDRAFT_64028), as in step 2 of module M00868.
4. Porphobilinogen => Hydroxymethylbilane. Reaction R00084 (WALSEDRAFT_70893), as in step 3 of module M00868.
5. Hydroxymethylbilane => Uroporphyrinogen III. Reaction R03165 (WALSEDRAFT_60921), as in step 4 of module M00868.
6. Uroporphyrinogen III => Precorrin 2. 2 S-Adenosyl-L-methionine + Uroporphyrinogen III <=> 2 S-Adenosyl-L-homocysteine + Precorrin 2 (R03194, EC 2.1.1.107). Catalysed by uroporphyrin-III C-methyltransferase: WALSEDRAFT_42791.
7. Precorrin 2 => Sirohydrochlorin. Precorrin 2 + NAD+ <=> Sirohydrochlorin + NADH + H+ (R03947, EC 1.3.1.76). Catalysed by precorrin-2 dehydrogenase / sirohydrochlorin ferrochelatase: WALSEDRAFT_50897.
8. Sirohydrochlorin => Siroheme. Siroheme + 2 H+ <=> Fe2+ + Sirohydrochlorin (R02864, EC 4.99.1.4). Catalysed by precorrin-2 dehydrogenase / sirohydrochlorin ferrochelatase: WALSEDRAFT_50897.

Heme biosynthesis, bacteria, glutamyl-tRNA => coproporphyrin III => heme (module M00926, partly present):
1. L-Glutamyl-tRNA(Glu) => (S)-4-Amino-5-oxopentanoate. Reaction R04109.
2. (S)-4-Amino-5-oxopentanoate => 5-Aminolevulinate. Reaction R02272.
3. 5-Aminolevulinate => Porphobilinogen. Reaction R00036 (WALSEDRAFT_64028), as in step 2 of module M00868.
4. Porphobilinogen => Hydroxymethylbilane. Reaction R00084 (WALSEDRAFT_70893), as in step 3 of module M00868.
5. Hydroxymethylbilane => Uroporphyrinogen III. Reaction R03165 (WALSEDRAFT_60921), as in step 4 of module M00868.
6. Uroporphyrinogen III => Coproporphyrinogen III. Reaction R03197 (WALSEDRAFT_38960), as in step 5 of module M00868.
7. Coproporphyrinogen III => Coproporphyrin III. Coproporphyrinogen III + 3 Oxygen <=> Coproporphyrin III + 3 Hydrogen peroxide (R04178, EC 1.3.3.15). Catalysed by protoporphyrinogen/coproporphyrinogen III oxidase: WALSEDRAFT_68905.
8. Coproporphyrin III => Fe-coproporphyrin III. Fe-coproporphyrin III + 2 H+ <=> Coproporphyrin III + Fe2+ (R11329, EC 4.99.1.9). Catalysed by protoporphyrin/coproporphyrin ferrochelatase: WALSEDRAFT_46749.
9. Fe-coproporphyrin III => Heme. Reaction R11522.

Further reactions:
* L-Glutamate => L-Glutamyl-tRNA(Glu). tRNA(Glu) + L-Glutamate + ATP <=> L-Glutamyl-tRNA(Glu) + Diphosphate + AMP (R05578, EC 6.1.1.17). Catalysed by glutamyl-tRNA synthetase: WALSEDRAFT_21768, WALSEDRAFT_69236.
* Uroporphyrinogen I => Coproporphyrinogen I. Uroporphyrinogen I <=> Coproporphyrinogen I + 4 CO2 (R04972, EC 4.1.1.37). Catalysed by uroporphyrinogen decarboxylase: WALSEDRAFT_38960.
* Fe2+ => Fe3+. Oxygen + 4 Fe2+ + 4 H+ <=> 4 Fe3+ + 2 H2O (R00078, EC 1.16.3.1). Catalysed by frataxin: WALSEDRAFT_49219.
* Heme => Cytochrome c. Cytochrome c <=> Apocytochrome c + Heme (R02480, EC 4.4.1.17). Catalysed by cytochrome c heme-lyase: WALSEDRAFT_20182, WALSEDRAFT_60258.
* Heme => Heme O. Heme + H2O + trans,trans-Farnesyl diphosphate <=> Heme O + Diphosphate (R07411, EC 2.5.1.141). Catalysed by heme o synthase: WALSEDRAFT_60542.
* Heme O => Heme A. Heme O + H2O + 2 Acceptor <=> Heme A + 2 Reduced acceptor (R07412, EC 1.17.99.9). Catalysed by heme a synthase: WALSEDRAFT_59822.
* Heme => Biliverdin + Fe2+. Heme + 6 Reduced ferredoxin + 3 Oxygen + 6 H+ <=> Biliverdin + Fe2+ + CO + 6 Oxidized ferredoxin + 3 H2O (R11579, EC 1.14.15.20). Catalysed by heme oxygenase (biliverdin-producing, ferredoxin): WALSEDRAFT_61376.

Modules complete in this genome:
* Heme biosynthesis, animals and fungi, glycine => heme (M00868)
